# alpha-Linolenic acid metabolism - Paenibacillus roseipurpureus
KEGG pathway proo00592
Organism: Paenibacillus roseipurpureus (Prokaryotes > Bacteria > Bacilli > Paenibacillus)
The steps and any description are KEGG's general ones. This genome's genes are matched to them by orthology.
Class: Metabolism > Lipid metabolism

Reactions:
3-Oxo-OPC8-CoA => OPC6-CoA. OPC6-CoA + Acetyl-CoA <=> CoA + 3-Oxo-OPC8-CoA (R07891, EC 2.3.1.16). Catalysed by acetyl-CoA acyltransferase: MJB10_13800.
3-Oxo-OPC6-CoA => OPC4-CoA. OPC4-CoA + Acetyl-CoA <=> CoA + 3-Oxo-OPC6-CoA (R07895, EC 2.3.1.16). Catalysed by acetyl-CoA acyltransferase: MJB10_13800.
3-Oxo-OPC4-CoA => (+)-7-Isojasmonic acid CoA. (+)-7-Isojasmonic acid CoA + Acetyl-CoA <=> CoA + 3-Oxo-OPC4-CoA (R07899, EC 2.3.1.16). Catalysed by acetyl-CoA acyltransferase: MJB10_13800.
